L-tryptophan biosynthesis in Pontimicrobium aquaticum

Class: Amino-acid biosynthesis. Proteins placed by automatic annotation (unreviewed entries).

Sub-pathway: L-tryptophan from chorismate
Step 2 of 5: anthranilate phosphoribosyltransferase (EC 2.4.2.18). Genes: trpD (E5167_05345, A0A4U0EZ97)
  N-(5-phospho-beta-D-ribosyl)anthranilate + diphosphate = 5-phospho-alpha-D-ribose 1-diphosphate + anthranilate [RHEA:11768]
Step 3 of 5: phosphoribosylanthranilate isomerase (EC 5.3.1.24). Genes: trpF (E5167_05335, A0A4U0EZ37)
  N-(5-phospho-beta-D-ribosyl)anthranilate = 1-(2-carboxyphenylamino)-1-deoxy-D-ribulose 5-phosphate [RHEA:21540]
Step 4 of 5: indole-3-glycerol-phosphate synthase (EC 4.1.1.48). Genes: trpC (E5167_05340, A0A4U0F3Q1)
  1-(2-carboxyphenylamino)-1-deoxy-D-ribulose 5-phosphate + H(+) = (1S,2R)-1-C-(indol-3-yl)glycerol 3-phosphate + CO2 + H2O [RHEA:23476]
Step 5 of 5: tryptophan synthase (EC 4.2.1.20). Genes: trpB (E5167_05330, A0A4U0EZI6), trpA (E5167_05325, A0A4V5LR81)
  (1S,2R)-1-C-(indol-3-yl)glycerol 3-phosphate + L-serine = D-glyceraldehyde 3-phosphate + L-tryptophan + H2O [RHEA:10532]
